Taurine and hypotaurine metabolism - Duffyella gerundensis
KEGG pathway ege00430
Organism: Duffyella gerundensis (Prokaryotes > Bacteria > Enterobacteria > Duffyella)
Projected from a reference pathway through KEGG orthologs, so not all of it need apply to this organism.
Class: Metabolism > Metabolism of other amino acids

## Phosphate acetyltransferase-acetate kinase pathway, acetyl-CoA => acetate (module M00579, complete in this genome)
1) Acetyl-CoA <=> Acetyl phosphate. Acetyl-CoA + Orthophosphate <=> CoA + Acetyl phosphate (R00230, EC 2.3.1.8). Catalysed by phosphate acetyltransferase: pta (EM595_2516).
2) Acetyl phosphate <=> Acetate. ATP + Acetate <=> ADP + Acetyl phosphate (R00315, EC 2.7.2.1). Catalysed by acetate kinase: ackA (EM595_2515).

## Further reactions
* Taurine => 5-L-Glutamyl-taurine. (5-L-Glutamyl)-peptide + Taurine <=> Peptide + 5-L-Glutamyl-taurine (R01687, EC 2.3.2.2). Catalysed by gamma-glutamyltranspeptidase / glutathione hydrolase: ggt1 (EM595_0281), ggtA (EM595_3387).
* Taurine => Aminoacetaldehyde + Sulfite. Taurine + 2-Oxoglutarate + Oxygen <=> Sulfite + Aminoacetaldehyde + Succinate + CO2 (R05320, EC 1.14.11.17). Catalysed by taurine dioxygenase: tauD (EM595_0350).

## Modules complete in this genome
* Phosphate acetyltransferase-acetate kinase pathway, acetyl-CoA => acetate (M00579)
